Menaquinone biosynthesis in Rodentibacter ratti

Class: Quinol/quinone metabolism. Proteins placed by automatic annotation (unreviewed entries).

Sub-pathway: menaquinol from 1,4-dihydroxy-2-naphthoate
Step 1 of 2: 1,4-dihydroxy-2-naphthoate polyprenyltransferase (EC 2.5.1.74). Genes: menA (BKG92_05565, A0A1V3KZ00)
  an all-trans-polyprenyl diphosphate + 1,4-dihydroxy-2-naphthoate + H(+) = a 2-demethylmenaquinol + CO2 + diphosphate [RHEA:26478]

Not placed at a step:
Member: o-succinylbenzoate synthase (EC 4.2.1.113). Genes: menC (BKG92_02010, A0A1V3L2L7)
  (1R,6R)-6-hydroxy-2-succinyl-cyclohexa-2,4-diene-1-carboxylate = 2-succinylbenzoate + H2O [RHEA:10196]
Member: isochorismate synthase (EC 5.4.4.2). Genes: menF (BKG92_07850, A0A1V3KXH5)
  chorismate = isochorismate [RHEA:18985]
Member: 2-succinyl-5-enolpyruvyl-6-hydroxy-3-cyclohexene-1-carboxylic-acid synthase (EC 2.2.1.9). Genes: menD (BKG92_07855, A0A1V3KVU4)
  isochorismate + 2-oxoglutarate + H(+) = 5-enolpyruvoyl-6-hydroxy-2-succinyl-cyclohex-3-ene-1-carboxylate + CO2 [RHEA:25593]
Member: 2-succinyl-6-hydroxy-2,4-cyclohexadiene-1-carboxylate synthase (EC 4.2.99.20). Genes: menH (BKG92_07860, A0A1V3KW53)
  5-enolpyruvoyl-6-hydroxy-2-succinyl-cyclohex-3-ene-1-carboxylate = (1R,6R)-6-hydroxy-2-succinyl-cyclohexa-2,4-diene-1-carboxylate + pyruvate [RHEA:25597]
Member: 1,4-dihydroxy-2-naphthoyl-CoA synthase (EC 4.1.3.36). Genes: menB (BKG92_02005, A0A1V3L1G1)
  2-succinylbenzoyl-CoA + H(+) = 1,4-dihydroxy-2-naphthoyl-CoA + H2O [RHEA:26562]
